A KEGG organism pathway
Organism: Methyloligella sp. GL2 (Prokaryotes > Bacteria > Alphaproteobacteria > Methyloligella)
Projected from a reference pathway through KEGG orthologs, so not all of it need apply to this organism.

Reaction sequence 1
(1) Phosphatidylethanolamine => Phosphatidyl-N-methylethanolamine. S-Adenosyl-L-methionine + Phosphatidylethanolamine <=> S-Adenosyl-L-homocysteine + Phosphatidyl-N-methylethanolamine (R02056, EC 2.1.1.17). Catalysed by phosphatidylethanolamine/phosphatidyl-N-methylethanolamine N-methyltransferase: HT051_01520, HT051_05350.
(2) Phosphatidyl-N-methylethanolamine => Phosphatidyl-N-dimethylethanolamine. S-Adenosyl-L-methionine + Phosphatidyl-N-methylethanolamine <=> S-Adenosyl-L-homocysteine + Phosphatidyl-N-dimethylethanolamine (R03424, EC 2.1.1.71). Catalysed by phosphatidylethanolamine/phosphatidyl-N-methylethanolamine N-methyltransferase: HT051_01520, HT051_05350.
(3) Phosphatidyl-N-dimethylethanolamine => Phosphatidylcholine. S-Adenosyl-L-methionine + Phosphatidyl-N-dimethylethanolamine <=> S-Adenosyl-L-homocysteine + Phosphatidylcholine (R01320, EC 2.1.1.71). Catalysed by phosphatidylethanolamine/phosphatidyl-N-methylethanolamine N-methyltransferase: HT051_01520, HT051_05350.

Reaction sequence 2
(1) Phosphatidate => CDP-diacylglycerol. CTP + Phosphatidate <=> Diphosphate + CDP-diacylglycerol (R01799, EC 2.7.7.41). Catalysed by phosphatidate cytidylyltransferase: HT051_08715.
(2) CDP-diacylglycerol => Phosphatidylserine. CDP-diacylglycerol + L-Serine <=> CMP + Phosphatidylserine (R01800, EC 2.7.8.8). Catalysed by CDP-diacylglycerol---serine O-phosphatidyltransferase: pssA (HT051_06895).
(3) Phosphatidylserine => Phosphatidylethanolamine. Phosphatidylserine <=> Phosphatidylethanolamine + CO2 (R02055, EC 4.1.1.65). Catalysed by phosphatidylserine decarboxylase: HT051_06890.

Further reactions
  sn-Glycerol 3-phosphate <=> Glycerone phosphate. sn-Glycerol 3-phosphate + NAD+ <=> Glycerone phosphate + NADH + H+ (R00842, EC 1.1.1.94). Catalysed by glycerol-3-phosphate dehydrogenase (NAD(P)+): HT051_01175.
  1-Acyl-sn-glycerol 3-phosphate => Phosphatidate. Phosphatidate + CoA <=> 1-Acyl-sn-glycerol 3-phosphate + Acyl-CoA (R02241, EC 2.3.1.51). Catalysed by 1-acyl-sn-glycerol-3-phosphate acyltransferase: HT051_02735.
  sn-Glycerol 3-phosphate <=> Glycerone phosphate. sn-Glycerol 3-phosphate + NADP+ <=> Glycerone phosphate + NADPH + H+ (R00844, EC 1.1.1.94). Catalysed by glycerol-3-phosphate dehydrogenase (NAD(P)+): HT051_01175.
  sn-Glycerol 3-phosphate => 1-Acyl-sn-glycerol 3-phosphate. Acyl phosphate + sn-Glycerol 3-phosphate <=> 1-Acyl-sn-glycerol 3-phosphate + Orthophosphate (R12241, EC 2.3.1.275). Catalysed by acyl phosphate:glycerol-3-phosphate acyltransferase: plsY (HT051_08160).
  Ethanolamine <=> Acetaldehyde. Ethanolamine <=> Acetaldehyde + Ammonia (R00749, EC 4.3.1.7). Catalysed by ethanolamine ammonia-lyase large subunit: HT051_01440; ethanolamine ammonia-lyase small subunit: eutC (HT051_01445).
  CDP-diacylglycerol + Phosphatidylglycerol => Cardiolipin. Phosphatidylglycerol + CDP-diacylglycerol <=> Cardiolipin + CMP (R02030, EC 2.7.8.41). Catalysed by cardiolipin synthase (CMP-forming): pgsA (HT051_06030), HT051_07210.

Other genes on the map
  HT051_04455: alpha/beta hydrolase [K01048; EC 3.1.1.5]

This pathway is Glycerophospholipid metabolism - Methyloligella sp. GL2.
KEGG pathway metg00564
Class: Metabolism > Lipid metabolism

Modules complete in this genome
  Phosphatidylcholine (PC) biosynthesis, PE => PC (M00091)
  Phosphatidylethanolamine (PE) biosynthesis, PA => PS => PE (M00093)
